Protein biosynthesis > organelle machinery > plastidial ribosome > small ribosomal subunit proteome > component psPSRP3
Eragrostis curvula, MapMan bin assignment (PLAZA 5.0)

Identifier: 17.7.2.2.23
Parent bin: Protein biosynthesis > organelle machinery > plastidial ribosome > small ribosomal subunit proteome

Genes assigned to this bin (2):
- EJB05_37619
- EJB05_37690
